Pathway: Taurine and hypotaurine metabolism - Streptomyces spongiicola
KEGG pathway sspo00430
Organism: Streptomyces spongiicola (Prokaryotes > Bacteria > Actinomycetota > Streptomyces)
Derived from the reference map by orthology, which does not show that the pathway is active here.
Class: Metabolism > Metabolism of other amino acids

## Phosphate acetyltransferase-acetate kinase pathway, acetyl-CoA => acetate (module M00579, complete in this genome)
Step 1: Acetyl-CoA <=> Acetyl phosphate. Acetyl-CoA + Orthophosphate <=> CoA + Acetyl phosphate (R00230, EC 2.3.1.8). Catalysed by phosphate acetyltransferase: DDQ41_20155.
Step 2: Acetyl phosphate <=> Acetate. ATP + Acetate <=> ADP + Acetyl phosphate (R00315, EC 2.7.2.1). Catalysed by acetate kinase: DDQ41_20150.

## Further reactions
* L-Cysteate => Taurine. L-Cysteate <=> Taurine + CO2 (R01682, EC 4.1.1.15). Catalysed by glutamate decarboxylase: DDQ41_17810.
* 2-Oxoglutarate + Taurine => L-Glutamate + Sulfoacetaldehyde. Taurine + 2-Oxoglutarate <=> Sulfoacetaldehyde + L-Glutamate (R01684, EC 2.6.1.55). Catalysed by taurine---2-oxoglutarate transaminase: DDQ41_17205.
* L-Glutamate => 2-Oxoglutarate. L-Glutamate + NAD+ + H2O <=> 2-Oxoglutarate + Ammonia + NADH + H+ (R00243, EC 1.4.1.2). Catalysed by glutamate dehydrogenase: DDQ41_08510.
* Taurine => 5-L-Glutamyl-taurine. (5-L-Glutamyl)-peptide + Taurine <=> Peptide + 5-L-Glutamyl-taurine (R01687, EC 2.3.2.2). Catalysed by gamma-glutamyltranspeptidase / glutathione hydrolase: ggt (DDQ41_23530).
* L-Alanine <=> Pyruvate. L-Alanine + NAD+ + H2O <=> Pyruvate + Ammonia + NADH + H+ (R00396, EC 1.4.1.1). Catalysed by alanine dehydrogenase: ald (DDQ41_05255).
* 3-Sulfino-L-alanine => Hypotaurine. 3-Sulfino-L-alanine <=> Hypotaurine + CO2 (R02466, EC 4.1.1.15). Catalysed by glutamate decarboxylase: DDQ41_17810.

## Compounds on the reference map, across all species
Pyruvate; Acetyl-CoA; L-Glutamate; 2-Oxoglutarate; Acetate; L-Alanine; Acetaldehyde; Sulfite; L-Cysteine; Acetyl phosphate; Taurine; L-Cysteate; Hypotaurine; Sulfoacetaldehyde; 3-Sulfino-L-alanine; Cysteamine; Taurocyamine; N-Phosphotaurocyamine; Taurocholate; 2-Hydroxyethanesulfonate; 5-L-Glutamyl-taurine; Aminoacetaldehyde; Sulfoacetate; Sulfoacetyl-CoA

## Modules complete in this genome
* Phosphate acetyltransferase-acetate kinase pathway, acetyl-CoA => acetate (M00579)

## Related pathways
* Cysteine and methionine metabolism; Cyanoamino acid metabolism; Glutathione metabolism; Pyruvate metabolism; Sulfur metabolism
